Organism: Streptomyces cinnamoneus. Proteins placed by automatic annotation (unreviewed entries).

Sub-pathway: acetyl-CoA from acetate
Step 1 of 2: acetate kinase (EC 2.7.2.1). Genes: ackA (BLA24_24180, A0A2G1XD33)
  acetate + ATP = acetyl phosphate + ADP [RHEA:11352]
Step 2 of 2: phosphate acetyltransferase (EC 2.3.1.8). Genes: BLA24_24175 (A0A2G1XD50)
  acetyl-CoA + phosphate = acetyl phosphate + CoA [RHEA:19521]

Pathway: acetyl-CoA biosynthesis (metabolic intermediate biosynthesis) in Streptomyces cinnamoneus.
